Cationic antimicrobial peptide (CAMP) resistance - Thermosipho africanus
KEGG pathway taf01503
Organism: Thermosipho africanus (Prokaryotes > Bacteria > Thermotogota > Thermosipho)
Derived from the reference map by orthology, which does not show that the pathway is active here.
Class: Human Diseases > Drug resistance: antimicrobial

Cationic antimicrobial peptides (CAMPs) play an important role in host defense against microbial infection and are key components of the innate immune response. These are found among all classes of life ranging from prokaryotes to humans. In addition to the natural peptides, thousands of synthetic variants have been produced. CAMPs weaken the integrity of the bacterial inner and outer membranes and subsequently kill bacterial cells. On the other hand, bacteria have developed a number of mechanisms against CAMPs. These resistance mechanisms include decreased affinity to CAMPs by substitution of anionic cell surface constituents with cationic molecules; biosynthesis and crosslinking of cell envelope components; external trapping mechanisms that bind or neutralize the CAMPs by direct secretion of proteins, or the release of CAMPs binding molecules from the host cell surface; membrane efflux pumps; and production of peptidases.

Genes
* THA_1378: ErfK/YbiS/YcfS/YnhG family [K19236]
* THA_71: serine protease MucD [K04771; EC 3.4.21.107]
